Pathway: Biosynthesis of unsaturated fatty acids - Triticum dicoccoides (wild emmer wheat)
KEGG pathway tdc01040
Organism: Triticum dicoccoides (wild emmer wheat) (Eukaryotes > Plants > Monocots > Grass family)
The steps and any description are KEGG's general ones. This genome's genes are matched to them by orthology.
Class: Metabolism > Lipid metabolism

## beta-Oxidation, peroxisome, VLCFA (module M00861, partly present)
(1) (6Z,9Z,12Z,15Z,18Z,21Z)-Tetracosahexaenoyl-CoA => (2E,6Z,9Z,12Z,15Z,18Z,21Z)-Tetracosaheptaenoyl-CoA. (6Z,9Z,12Z,15Z,18Z,21Z)-Tetracosahexaenoyl-CoA + Oxygen <=> (2E,6Z,9Z,12Z,15Z,18Z,21Z)-Tetracosaheptaenoyl-CoA + Hydrogen peroxide (R07934, EC 1.3.3.6). Catalysed by acyl-CoA oxidase: 119288427, 119327498, 119327851, 119328871, 119329124, 119329858, 119332001, 119336384, 119337408, 119340123, 119366110.
(2) (2E,6Z,9Z,12Z,15Z,18Z,21Z)-Tetracosaheptaenoyl-CoA => (3R,6Z,9Z,12Z,15Z,18Z,21Z)-3-Hydroxytetracosahexaenoyl-CoA. Reaction R07935. No gene is listed for this step.
(3) (3R,6Z,9Z,12Z,15Z,18Z,21Z)-3-Hydroxytetracosahexaenoyl-CoA => (6Z,9Z,12Z,15Z,18Z,21Z)-3-Oxotetracosahexaenoyl-CoA. Reaction R07936. No gene is listed for this step.
(4) (6Z,9Z,12Z,15Z,18Z,21Z)-3-Oxotetracosahexaenoyl-CoA => (4Z,7Z,10Z,13Z,16Z,19Z)-Docosahexaenoyl-CoA. (4Z,7Z,10Z,13Z,16Z,19Z)-Docosahexaenoyl-CoA + Acetyl-CoA <=> CoA + (6Z,9Z,12Z,15Z,18Z,21Z)-3-Oxotetracosahexaenoyl-CoA (R07937, EC 2.3.1.16). Catalysed by acetyl-CoA acyltransferase 1: 119268077, 119318539, 119324652, 119332370.
(5) New starting compound: (6Z,9Z,12Z,15Z,18Z)-Tetracosapentaenoyl-CoA => (2E,6Z,9Z,12Z,15Z,18Z)-Tetracosahexaenoyl-CoA. (6Z,9Z,12Z,15Z,18Z)-Tetracosapentaenoyl-CoA + Oxygen <=> (2E,6Z,9Z,12Z,15Z,18Z)-Tetracosahexaenoyl-CoA + Hydrogen peroxide (R07950, EC 1.3.3.6). Catalysed by acyl-CoA oxidase: 119288427, 119327498, 119327851, 119328871, 119329124, 119329858, 119332001, 119336384, 119337408, 119340123, 119366110.
(6) (2E,6Z,9Z,12Z,15Z,18Z)-Tetracosahexaenoyl-CoA => (3R,6Z,9Z,12Z,15Z,18Z)-3-Hydroxytetracosapentaenoyl-CoA. Reaction R07951. No gene is listed for this step.
(7) (3R,6Z,9Z,12Z,15Z,18Z)-3-Hydroxytetracosapentaenoyl-CoA => (6Z,9Z,12Z,15Z,18Z)-3-Oxotetracosapentaenoyl-CoA. Reaction R07952. No gene is listed for this step.
(8) (6Z,9Z,12Z,15Z,18Z)-3-Oxotetracosapentaenoyl-CoA => (4Z,7Z,10Z,13Z,16Z)-Docosapentaenoyl-CoA. (4Z,7Z,10Z,13Z,16Z)-Docosapentaenoyl-CoA + Acetyl-CoA <=> CoA + (6Z,9Z,12Z,15Z,18Z)-3-Oxotetracosapentaenoyl-CoA (R07953, EC 2.3.1.16). Catalysed by acetyl-CoA acyltransferase 1: 119268077, 119318539, 119324652, 119332370.

## Further reactions
  (4Z,7Z,10Z,13Z,16Z,19Z)-Docosahexaenoyl-CoA => (4Z,7Z,10Z,13Z,16Z,19Z)-Docosahexaenoic acid. (4Z,7Z,10Z,13Z,16Z,19Z)-Docosahexaenoyl-CoA + H2O <=> CoA + (4Z,7Z,10Z,13Z,16Z,19Z)-Docosahexaenoic acid (R08180, EC 3.1.2.2). Catalysed by acyl-coenzyme A thioesterase 1/2/4: 119356108, 119365248.
  Palmitoyl-CoA => Hexadecanoic acid. Palmitoyl-CoA + H2O <=> CoA + Hexadecanoic acid (R01274, EC 3.1.2.2). Catalysed by acyl-coenzyme A thioesterase 1/2/4: 119356108, 119365248.
  Octadecanoyl-[acyl-carrier protein] => Oleoyl-[acyl-carrier protein]. Octadecanoyl-[acyl-carrier protein] + 2 Reduced ferredoxin + Oxygen + 2 H+ <=> Oleoyl-[acyl-carrier protein] + 2 Oxidized ferredoxin + 2 H2O (R03370, EC 1.14.19.2). Catalysed by acyl-[acyl-carrier protein] desaturase: 119269964, 119270027, 119270029, 119270093, 119278058, 119278148, 119287340, 119297427, 119301809, 119302360, 119308196, 119310007, 119310009, 119312917, 119334691, 119335492, 119343611, 119344125, 119348187, 119353077, 119354940, 119357535, 119360462, 119362150, 119362151, 119364076.
  3-Oxostearoyl-CoA + NADPH + H+ => NADP+ + 3-Hydroxyoctadecanoyl-CoA. 3-Oxostearoyl-CoA + NADPH + H+ <=> 3-Hydroxyoctadecanoyl-CoA + NADP+ (R07759, EC 1.1.1.330). Catalysed by 17beta-estradiol 17-dehydrogenase / very-long-chain 3-oxoacyl-CoA reductase: 119273070, 119273071, 119282105, 119283990, 119284182, 119285209, 119289674, 119289676, 119292739, 119297535, 119310868, 119317010, 119321230, 119322860, 119327525, 119331372, 119332537, 119334240, 119334323, 119334680, 119335121, 119335924, 119336116, 119336165, 119338769, 119339549, 119340203, 119341147, 119352090, 119352955, 119359631, 119359632, 119361260, 119367964, 119367965.
  3-Hydroxyoctadecanoyl-CoA => (2E)-Octadecenoyl-CoA. 3-Hydroxyoctadecanoyl-CoA <=> (2E)-Octadecenoyl-CoA + H2O (R07760, EC 4.2.1.134). Catalysed by very-long-chain (3R)-3-hydroxyacyl-CoA dehydratase: 119266979, 119270784, 119271155, 119274775, 119274778, 119278998, 119280820, 119282510, 119316030, 119325556, 119347549.
  NADPH + H+ + (2E)-Octadecenoyl-CoA => Stearoyl-CoA. (2E)-Octadecenoyl-CoA + NADPH + H+ <=> Stearoyl-CoA + NADP+ (R07761, EC 1.3.1.93). Catalysed by very-long-chain enoyl-CoA reductase: 119266977, 119274774.
  Oleoyl-CoA => (9Z)-Octadecenoic acid. Oleoyl-CoA + H2O <=> CoA + (9Z)-Octadecenoic acid (R08176, EC 3.1.2.2). Catalysed by acyl-coenzyme A thioesterase 1/2/4: 119356108, 119365248.
  Links Oleoyl-CoA and Linoleoyl-CoA. Oleoyl-CoA + 2 Ferrocytochrome b5 + Oxygen + 2 H+ <=> Linoleoyl-CoA + 2 Ferricytochrome b5 + 2 H2O (R11043, EC 1.14.19.6). Catalysed by omega-6 fatty acid desaturase / acyl-lipid omega-6 desaturase (Delta-12 desaturase): 119317653, 119317654, 119321176, 119322537, 119326524.
  gamma-Linolenoyl-CoA => (6Z,9Z,12Z)-Octadecatrienoic acid. gamma-Linolenoyl-CoA + H2O <=> CoA + (6Z,9Z,12Z)-Octadecatrienoic acid (R08181, EC 3.1.2.2). Catalysed by acyl-coenzyme A thioesterase 1/2/4: 119356108, 119365248.
  Linoleoyl-CoA => Linoleate. Linoleoyl-CoA + H2O <=> CoA + Linoleate (R08177, EC 3.1.2.2). Catalysed by acyl-coenzyme A thioesterase 1/2/4: 119356108, 119365248.
  (9Z,12Z,15Z)-Octadecatrienoyl-CoA => (9Z,12Z,15Z)-Octadecatrienoic acid. (9Z,12Z,15Z)-Octadecatrienoyl-CoA + H2O <=> CoA + (9Z,12Z,15Z)-Octadecatrienoic acid (R08178, EC 3.1.2.2). Catalysed by acyl-coenzyme A thioesterase 1/2/4: 119356108, 119365248.
  Stearoyl-CoA => Octadecanoic acid. Stearoyl-CoA + H2O <=> CoA + Octadecanoic acid (R08174, EC 3.1.2.2). Catalysed by acyl-coenzyme A thioesterase 1/2/4: 119356108, 119365248.
  Eicosanoyl-CoA => Icosanoic acid. Eicosanoyl-CoA + H2O <=> CoA + Icosanoic acid (R08175, EC 3.1.2.2). Catalysed by acyl-coenzyme A thioesterase 1/2/4: 119356108, 119365248.
  (5Z,8Z,11Z,14Z,17Z)-Icosapentaenoyl-CoA => (5Z,8Z,11Z,14Z,17Z)-Icosapentaenoic acid. (5Z,8Z,11Z,14Z,17Z)-Icosapentaenoyl-CoA + H2O <=> CoA + (5Z,8Z,11Z,14Z,17Z)-Icosapentaenoic acid (R08179, EC 3.1.2.2). Catalysed by acyl-coenzyme A thioesterase 1/2/4: 119356108, 119365248.
  8,11,14-Eicosatrienoyl-CoA => Dihomo-gamma-linolenate. 8,11,14-Eicosatrienoyl-CoA + H2O <=> CoA + Dihomo-gamma-linolenate (R08182, EC 3.1.2.2). Catalysed by acyl-coenzyme A thioesterase 1/2/4: 119356108, 119365248.
  Arachidonyl-CoA => Arachidonate. Arachidonyl-CoA + H2O <=> CoA + Arachidonate (R08183, EC 3.1.2.2). Catalysed by acyl-coenzyme A thioesterase 1/2/4: 119356108, 119365248.

## Modules complete in this genome
  Fatty acid elongation in endoplasmic reticulum (M00415)
